map04900 - Colletotrichum fioriniae
KEGG pathway cfj04900
Organism: Colletotrichum fioriniae (Eukaryotes > Fungi > Ascomycetes > Sordariomycetes)
Genes are placed on KEGG's reference pathway by orthology. The organism may not use every step.

Genes
CFIO01_07539: ab-hydrolase associated lipase region [K01052; EC 3.1.1.13]
CFIO01_09449: hydrolase [K01054; EC 3.1.1.23]
CFIO01_05237: GTP cyclohydrolase I [K01495; EC 3.5.4.16]
CFIO01_10369: hypothetical protein [K01593; EC 4.1.1.28, 4.1.1.105]
CFIO01_02451: hypothetical protein [K03083; EC 2.7.11.26]
CFIO01_01574: hsp70-like protein [K03283]
CFIO01_08257: hsp70-like protein [K03283]
CFIO01_09906: hsp90-like protein [K04079]
CFIO01_08068: mitogen-activated protein kinase [K04371; EC 2.7.11.24]
CFIO01_07212: guanine nucleotide-binding protein subunit beta [K04536]
CFIO01_13028: guanine nucleotide-binding protein alpha-3 subunit [K04630]
CFIO01_13152: G-protein alpha subunit [K04630]
CFIO01_06730: histone deacetylase [K06067; EC 3.5.1.98]
CFIO01_05870: FAT domain-containing protein [K07203; EC 2.7.11.1]
CFIO01_04012: tubulin/FtsZ family protein [K07375]
CFIO01_05119: tubulin beta-2 chain [K07375]
CFIO01_04415: FAD-binding domain-containing protein [K13411; EC 1.6.3.1, 1.11.1.-]
CFIO01_12016: mediator complex subunit MED14 [K15156]
